Protein ubiquitination in Nyssa sinensis

Class: Protein modification. Proteins placed by automatic annotation (unreviewed entries).

Member: RNA-directed RNA polymerase (EC 2.7.7.48); DNA-directed RNA polymerase (EC 2.7.7.6). Genes: F0562_033048 (A0A5J5ANY2)
  RNA(n) + a ribonucleoside 5'-triphosphate = RNA(n+1) + diphosphate [RHEA:21248]
Member: non-specific serine/threonine protein kinase (EC 2.7.11.1). Genes: F0562_018162 (A0A5J4ZCR9)
  L-threonyl-[protein] + ATP = O-phospho-L-threonyl-[protein] + ADP + H(+) [RHEA:46608]
  L-seryl-[protein] + ATP = O-phospho-L-seryl-[protein] + ADP + H(+) [RHEA:17989]
Other members. Genes: F0562_018616 (A0A5J4ZAF1), F0562_018033 (A0A5J4ZAY2), F0562_018624 (A0A5J4ZB06), F0562_018381 (A0A5J4ZBQ9), F0562_018508 (A0A5J4ZBW1), F0562_016733 (A0A5J4ZDA9), F0562_018948 (A0A5J4ZDR6), F0562_017080 (A0A5J4ZE79), F0562_018662 (A0A5J4ZEH1), F0562_018628 (A0A5J4ZEL7), F0562_019361 (A0A5J4ZEV6), F0562_019237 (A0A5J4ZEW8), F0562_017081 (A0A5J4ZFM4), F0562_017203 (A0A5J4ZG49), F0562_015208 (A0A5J4ZGD5), F0562_017208 (A0A5J4ZGK6), F0562_016947 (A0A5J4ZH21), F0562_017082 (A0A5J4ZH31), F0562_017083 (A0A5J4ZHT5), F0562_017806 (A0A5J4ZIB5), F0562_017848 (A0A5J4ZJ42), F0562_015146 (A0A5J4ZJJ7), F0562_016321 (A0A5J4ZJU3), F0562_015833 (A0A5J4ZKE2), F0562_015928 (A0A5J4ZKW1), F0562_013945 (A0A5J4ZLU4), F0562_015816 (A0A5J4ZMJ7), F0562_014621 (A0A5J4ZNX6), F0562_014101 (A0A5J4ZPA6), F0562_014606 (A0A5J4ZPC3), F0562_013648 (A0A5J4ZPH7), F0562_014161 (A0A5J4ZPM2), F0562_013497 (A0A5J4ZQ96), F0562_014600 (A0A5J4ZR29), F0562_014895 (A0A5J4ZRI6), F0562_011913 (A0A5J4ZS51), F0562_014980 (A0A5J4ZSP5), F0562_012223 (A0A5J4ZSY7), F0562_012641 (A0A5J4ZTG3), F0562_011704 (A0A5J4ZTK7), F0562_014897 (A0A5J4ZU58), F0562_014951 (A0A5J4ZUH8), F0562_011524 (A0A5J4ZUQ4), F0562_012727 (A0A5J4ZV99), F0562_013315 (A0A5J4ZWQ9), F0562_013205 (A0A5J4ZX09), F0562_013035 (A0A5J4ZXH2), F0562_013025 (A0A5J4ZXI1), F0562_012659 (A0A5J4ZYB2), F0562_009090 (A0A5J4ZYD7), F0562_010318 (A0A5J4ZYI9), F0562_009719 (A0A5J4ZZQ5), F0562_010809 (A0A5J5A1R7), F0562_009700 (A0A5J5A1S3), F0562_010977 (A0A5J5A2W8), F0562_011241 (A0A5J5A486), F0562_007444 (A0A5J5A5P5), F0562_008212 (A0A5J5A661), F0562_008334 (A0A5J5A6G0), F0562_007019 (A0A5J5A6Z6), F0562_007723 (A0A5J5A764), F0562_007092 (A0A5J5A7A5), F0562_008696 (A0A5J5A7J7), F0562_034608 (A0A5J5A890), F0562_008549 (A0A5J5A8B8), F0562_007853 (A0A5J5A9G8), F0562_008406 (A0A5J5AAP0), F0562_008934 (A0A5J5ABL2), F0562_035800 (A0A5J5ABR0), F0562_035970 (A0A5J5AC66), F0562_036110 (A0A5J5ACN1), F0562_035605 (A0A5J5AD30), F0562_035550 (A0A5J5ADA5), F0562_035673 (A0A5J5ADR5), F0562_035733 (A0A5J5ADX3), F0562_035444 (A0A5J5AE23), F0562_035324 (A0A5J5AEE6), F0562_033442 (A0A5J5AET3), F0562_035612 (A0A5J5AFA2), F0562_036127 (A0A5J5AG07), F0562_033520 (A0A5J5AGL1), F0562_035766 (A0A5J5AGZ2), F0562_036182 (A0A5J5AH88), F0562_034416 (A0A5J5AHB4), F0562_034261 (A0A5J5AHE3), F0562_033915 (A0A5J5AHQ1), F0562_005433 (A0A5J5AHX4), F0562_034132 (A0A5J5AHZ5), F0562_034392 (A0A5J5AI00), F0562_036126 (A0A5J5AI07), F0562_005744 (A0A5J5AJ13), F0562_005432 (A0A5J5AK04), F0562_005572 (A0A5J5AKN4), F0562_004985 (A0A5J5AKT5), F0562_006498 (A0A5J5AL43), F0562_006488 (A0A5J5AL50), F0562_005692 (A0A5J5ALA2), F0562_005777 (A0A5J5ALE9), F0562_005735 (A0A5J5ALG2), F0562_006279 (A0A5J5ALG3), F0562_005434 (A0A5J5ALJ4), F0562_006393 (A0A5J5AMD3), F0562_006173 (A0A5J5AMF6), F0562_006303 (A0A5J5AMR6), F0562_006258 (A0A5J5AMU3), F0562_005519 (A0A5J5AN51), F0562_005481 (A0A5J5ANV4), F0562_006849 (A0A5J5AP32), F0562_032267 (A0A5J5APK4), F0562_006117 (A0A5J5APR5), F0562_032467 (A0A5J5AQ42), F0562_032600 (A0A5J5AQI2), F0562_031173 (A0A5J5AQS9), F0562_006506 (A0A5J5AQY4), F0562_032305 (A0A5J5ARB1), F0562_006320 (A0A5J5ARF9), F0562_032662 (A0A5J5AS30), F0562_030996 (A0A5J5ASK9), F0562_033331 (A0A5J5ATG1), F0562_033255 (A0A5J5AU34), F0562_033091 (A0A5J5AU52), F0562_031415 (A0A5J5AU59), F0562_033180 (A0A5J5AV11), F0562_029765 (A0A5J5AV34), F0562_031946 (A0A5J5AVD4), F0562_031945 (A0A5J5AVT2), F0562_030969 (A0A5J5AVU5), F0562_033296 (A0A5J5AVY2), F0562_031563 (A0A5J5AVZ9), F0562_031947 (A0A5J5AW04), F0562_031489 (A0A5J5AW22), F0562_029828 (A0A5J5AWR9), F0562_031075 (A0A5J5AX18), F0562_031943 (A0A5J5AX77), F0562_031963 (A0A5J5AX92), F0562_031458 (A0A5J5AY94), F0562_031944 (A0A5J5AY97), F0562_028613 (A0A5J5AYH8), F0562_028541 (A0A5J5AYI2), F0562_031558 (A0A5J5AYI6), F0562_029950 (A0A5J5AZM8), F0562_029093 (A0A5J5B034), F0562_028616 (A0A5J5B0Q3), F0562_028747 (A0A5J5B0S5), F0562_028937 (A0A5J5B1A6), F0562_029641 (A0A5J5B1K9), F0562_028684 (A0A5J5B1Z2), F0562_030833 (A0A5J5B230), F0562_026920 (A0A5J5B2D3), F0562_028894 (A0A5J5B2F6), F0562_028620 (A0A5J5B2T5), F0562_030659 (A0A5J5B3C2), F0562_027054 (A0A5J5B3H1), F0562_027545 (A0A5J5B3N6), F0562_028905 (A0A5J5B3P2), F0562_026974 (A0A5J5B3P3), F0562_026995 (A0A5J5B3V3), F0562_027097 (A0A5J5B431), F0562_026903 (A0A5J5B473), F0562_029360 (A0A5J5B4T4), F0562_027222 (A0A5J5B506), F0562_027336 (A0A5J5B568), F0562_027124 (A0A5J5B5H9), F0562_027807 (A0A5J5B653), F0562_027736 (A0A5J5B689), F0562_025636 (A0A5J5B8K1), F0562_027940 (A0A5J5B911), F0562_025886 (A0A5J5B990), F0562_025996 (A0A5J5B9J2), F0562_026625 (A0A5J5B9W2), F0562_025962 (A0A5J5B9Y0), F0562_026735 (A0A5J5BA72), F0562_026246 (A0A5J5BA85), F0562_026461 (A0A5J5BAS4), F0562_026169 (A0A5J5BCN1), F0562_024502 (A0A5J5BCY1), F0562_024631 (A0A5J5BDN3), F0562_024827 (A0A5J5BDW8), F0562_024799 (A0A5J5BE10), F0562_026383 (A0A5J5BEV3), F0562_026763 (A0A5J5BFY2), F0562_023177 (A0A5J5BG14), F0562_022722 (A0A5J5BH30), F0562_023178 (A0A5J5BH83), F0562_023200 (A0A5J5BHD3), F0562_025370 (A0A5J5BHY9), F0562_021402 (A0A5J5BJ03), F0562_021362 (A0A5J5BJ38), F0562_021130 (A0A5J5BJS3), F0562_021699 (A0A5J5BK86), F0562_021539 (A0A5J5BKP9), F0562_022100 (A0A5J5BKW1), F0562_021026 (A0A5J5BKX5), F0562_021698 (A0A5J5BLR2), F0562_021934 (A0A5J5BLZ1), F0562_021924 (A0A5J5BM02), F0562_021859 (A0A5J5BMR9), F0562_022374 (A0A5J5BNJ7), F0562_022376 (A0A5J5BNR7), F0562_021821 (A0A5J5BQK0), F0562_020119 (A0A5J5BQR8), F0562_020209 (A0A5J5BR03), F0562_021623 (A0A5J5BR09), F0562_022182 (A0A5J5BR21), F0562_020417 (A0A5J5BR27), F0562_019473 (A0A5J5BRJ5), F0562_022375 (A0A5J5BRK9), F0562_020904 (A0A5J5BRP2), F0562_020208 (A0A5J5BRU7), F0562_020690 (A0A5J5BSC8), F0562_020905 (A0A5J5BSH0), F0562_020420 (A0A5J5BSK9), F0562_020534 (A0A5J5BSL9), F0562_020611 (A0A5J5BSZ8), F0562_020214 (A0A5J5BTJ8), F0562_003192 (A0A5J5BUG7), F0562_003070 (A0A5J5BUM6), F0562_020396 (A0A5J5BVJ7), F0562_003417 (A0A5J5BVZ3), F0562_020617 (A0A5J5BWG0), F0562_003425 (A0A5J5BWG5), F0562_020577 (A0A5J5BWK0), F0562_020768 (A0A5J5BWT5), F0562_004112 (A0A5J5BX04), F0562_020934 (A0A5J5BX46), F0562_003852 (A0A5J5BX87), F0562_004372 (A0A5J5BXN6), F0562_003409 (A0A5J5BYG1), F0562_003259 (A0A5J5BYN1), F0562_002720 (A0A5J5BZ35), F0562_004685 (A0A5J5BZH1), F0562_003839 (A0A5J5C059), F0562_000849 (A0A5J5C187), F0562_004196 (A0A5J5C1G8), F0562_001379 (A0A5J5C2G1), F0562_001369 (A0A5J5C2H0), F0562_000880 (A0A5J5C2Q0), F0562_001299 (A0A5J5C2Q6), F0562_001274 (A0A5J5C346), F0562_001160 (A0A5J5C3D3), F0562_001180 (A0A5J5C3F0), F0562_001675 (A0A5J5C3W5), F0562_001762 (A0A5J5C474), F0562_001348 (A0A5J5C485), F0562_000561 (A0A5J5C4N4), F0562_001700 (A0A5J5C4X3), F0562_002119 (A0A5J5C514), F0562_002249 (A0A5J5C5D1), F0562_002143 (A0A5J5C5I3), F0562_001930 (A0A5J5C5L7), F0562_000946 (A0A5J5C5Q0), F0562_002429 (A0A5J5C5R2), F0562_002118 (A0A5J5C6H8), F0562_002248 (A0A5J5C6U7), F0562_002318 (A0A5J5C712)
